One subsystem of EMBL GEMs Clostridium cylindrosporum DSM 605, a genome-scale metabolic model of Clostridium cylindrosporum DSM 605: 3 reactions and 4 genes.
The model file names no subsystems; reactions are grouped by the subsystem or pathway that their identifiers have in BiGG, VMH, KEGG or MetaCyc, so a group may be only a fragment of its pathway.

1. Phenylacetate-CoA ligase (indoleacetate)
   ATP + CoA + Indole 3 acetate => AMP + Diphosphate + S-2-(indol-3-yl)acetyl-CoA  (cytosol)

2. Pyridoxal-5-phosphate synthase
   Glyceraldehyde 3-phosphate + L-Glutamine + Alpha-D-Ribose 5-phosphate => L-Glutamate + H+ + 3 H2O + Phosphate + Pyridoxal 5'-phosphate  (cytosol)
   Genes: WP_048569183.1 and WP_048569184.1

3. Ornithine transacetylase, EC 2.3.1.35
   N2-Acetyl-L-ornithine + L-Glutamate <=> N-Acetyl-L-glutamate + Ornithine  (cytosol)
   Genes: WP_048569859.1 or WP_082141766.1

Subsystem: Amino Acid Metabolism